DNA replication in Iodobacter ciconiae

Class: Genetic information processing. Proteins placed by automatic annotation (unreviewed entries).

Member: ribonucleoside-diphosphate reductase (EC 1.17.4.1). Genes: EJO50_00850 (A0A3S8ZNP7), EJO50_00830 (A0A3S8ZNT5)
  a 2'-deoxyribonucleoside 5'-diphosphate + [thioredoxin]-disulfide + H2O = a ribonucleoside 5'-diphosphate + [thioredoxin]-dithiol [RHEA:23252]
